EMBL GEMs Pseudophaeobacter arcticus DSM 23566: Transport
Organism: Pseudophaeobacter arcticus DSM 23566
59 reactions and 66 genes.
The model file names no subsystems; reactions are grouped by the subsystem or pathway that their identifiers have in BiGG, VMH, KEGG or MetaCyc, so a group may be only a fragment of its pathway.

1. 2 Phosphoglycolate transport inout via proton symport
   H+ [extracellular space] + 2-Phosphoglycolate [extracellular space] <=> 2-Phosphoglycolate [cytosol] + H+ [cytosol]

2. 3  AMP transport inout via proton symport
   3'-AMP [extracellular space] + H+ [extracellular space] <=> H+ [cytosol] + 3'-AMP [cytosol]

3. 3  CMP transport in via proton symport
   3'-cmp [extracellular space] + H+ [extracellular space] <=> H+ [cytosol] + 3'-cmp [cytosol]

4. Guanosine 3  phsophate transport inout via proton symport
   3'-GMP [extracellular space] + H+ [extracellular space] <=> H+ [cytosol] + 3'-GMP [cytosol]

5. 3  UMP transport in via proton symport
   3'-UMP [extracellular space] + H+ [extracellular space] <=> H+ [cytosol] + 3'-UMP [cytosol]

6. L-alanine transport via ABC system
   ATP [cytosol] + H2O [cytosol] + L-Alanine [extracellular space] => ADP [cytosol] + L-Alanine [cytosol] + H+ [cytosol] + Phosphate [cytosol]
   Genes: WP_027238516.1 and WP_027239186.1 and WP_027240350.1 and WP_027241389.1 and WP_036784113.1

7. Cadmium transport out via ABC system, EC 3.6.3.46
   ATP [cytosol] + Cadmium [cytosol] + H2O [cytosol] => ADP [cytosol] + H+ [cytosol] + Phosphate [cytosol] + Cadmium [extracellular space]
   Genes: WP_051360663.1

8. Cadminum transport out via antiport
   Cadmium [cytosol] + H+ [extracellular space] + Potassium [extracellular space] => H+ [cytosol] + Potassium [cytosol] + Cadmium [extracellular space]
   Genes: WP_027240785.1

9. Choline sulfate transport in via ABC system
   ATP [cytosol] + H2O [cytosol] + Choline sulfate [extracellular space] => ADP [cytosol] + H+ [cytosol] + Phosphate [cytosol] + Choline sulfate [cytosol]

10. Citrate transport in via Ni complex
   Citrate [extracellular space] + H+ [extracellular space] + Nickel [extracellular space] => Citrate [cytosol] + H+ [cytosol] + Nickel [cytosol]

11. Copper export via ATPase, EC 3.6.3.4
   ATP [cytosol] + Cu2+ [cytosol] + H2O [cytosol] => ADP [cytosol] + H+ [cytosol] + Phosphate [cytosol] + Cu2+ [extracellular space]
   Genes: WP_027238581.1

12. Diacetyl transport out via proton antiport
   H+ [extracellular space] + Diacetyl [cytosol] => H+ [cytosol] + Diacetyl [extracellular space]

13. Iron (II) transport via ABC system
   ATP [cytosol] + H2O [cytosol] + Fe2+ [extracellular space] => ADP [cytosol] + Fe2+ [cytosol] + H+ [cytosol] + Phosphate [cytosol]
   Genes: WP_027240306.1 or (WP_027239423.1 and WP_027242141.1)

14. Iron (III) transport via ABC system, EC 3.6.3.30
   ATP [cytosol] + H2O [cytosol] + Fe3+ [extracellular space] => ADP [cytosol] + Fe3+ [cytosol] + H+ [cytosol] + Phosphate [cytosol]
   Genes: WP_027239423.1 and WP_027242141.1

15. D-fructose transport via PEP:Pyr PTS
   Phosphoenolpyruvate [cytosol] + D-Fructose [extracellular space] => D-Fructose 1-phosphate [cytosol] + Pyruvate [cytosol]
   Genes: WP_027242179.1

16. D-glucose transport via ABC system, EC 3.6.3.17
   ATP [cytosol] + H2O [cytosol] + D-Glucose [extracellular space] => ADP [cytosol] + D-Glucose [cytosol] + H+ [cytosol] + Phosphate [cytosol]
   Genes: WP_027239266.1 and WP_027239267.1 and WP_027239605.1

17. L-glutamate transport via ABC system, EC 3.6.3.21
   ATP [cytosol] + H2O [cytosol] + L-Glutamate [extracellular space] => ADP [cytosol] + L-Glutamate [cytosol] + H+ [cytosol] + Phosphate [cytosol]
   Genes: WP_027240129.1 and WP_027240130.1

18. Glycine transport via ABC system
   ATP [cytosol] + H2O [cytosol] + Glycine [periplasm] => ADP [cytosol] + Glycine [cytosol] + H+ [cytosol] + Phosphate [cytosol]
   Genes: WP_027241721.1 and WP_027241722.1 and WP_027241723.1 and WP_027241724.1

19. Glycine betaine transport via ABC system
   ATP [cytosol] + H2O [cytosol] + Glycine betaine [extracellular space] => ADP [cytosol] + Glycine betaine [cytosol] + H+ [cytosol] + Phosphate [cytosol]
   Genes: WP_027239636.1 and WP_027239637.1 and WP_027239638.1

20. Glycine betaine transport via proton symport, reversible
   Glycine betaine [extracellular space] + H+ [extracellular space] <=> Glycine betaine [cytosol] + H+ [cytosol]
   Genes: WP_027240359.1

21. Sn-Glycerol 3-phosphate transport via ABC system, EC 3.6.3.20
   ATP [cytosol] + H2O [cytosol] + Glycerol 3-phosphate [extracellular space] => ADP [cytosol] + Glycerol 3-phosphate [cytosol] + H+ [cytosol] + Phosphate [cytosol]
   Genes: WP_027239602.1 and WP_027239603.1 and WP_027239604.1 and WP_027239605.1

22. Mercury transport
   Hg2+ [extracellular space] <=> Hg2+ [cytosol]

23. L histidine reversible transport via proton symport
   H+ [extracellular space] + L-Histidine [extracellular space] <=> H+ [cytosol] + L-Histidine [cytosol]
   Genes: WP_027239678.1

24. Indoleacetaldehyde transport  extracellular
   Indole 3 acetaldehyde [cytosol] <=> Indole 3 acetaldehyde [extracellular space]

25. L-isoleucine transport via ABC system
   ATP [cytosol] + H2O [cytosol] + L-Isoleucine [extracellular space] => ADP [cytosol] + H+ [cytosol] + L-Isoleucine [cytosol] + Phosphate [cytosol]
   Genes: WP_027238516.1 and WP_027239186.1 and WP_027240350.1 and WP_027241389.1 and WP_036784113.1

26. Inositol transport in via proton symport
   H+ [extracellular space] + Myo-Inositol [extracellular space] <=> H+ [cytosol] + Myo-Inositol [cytosol]

27. L-leucine transport via ABC system
   ATP [cytosol] + H2O [cytosol] + L-Leucine [extracellular space] => ADP [cytosol] + H+ [cytosol] + L-Leucine [cytosol] + Phosphate [cytosol]
   Genes: WP_027238516.1 and WP_027239186.1 and WP_027240350.1 and WP_027241389.1 and WP_036784113.1

28. L lysine transport out via proton antiport reversible
   L-Lysine [cytosol] + H+ [extracellular space] => H+ [cytosol] + L-Lysine [extracellular space]
   Genes: WP_027241567.1

29. D malate transport in via proton symport
   H+ [extracellular space] + D-Malate [extracellular space] => H+ [cytosol] + D-Malate [cytosol]

30. Maltose transport via ABC system, EC 3.6.3.19
   ATP [cytosol] + H2O [cytosol] + Maltose [extracellular space] => ADP [cytosol] + H+ [cytosol] + Maltose [cytosol] + Phosphate [cytosol]
   Genes: WP_027239266.1 and WP_027239267.1 and WP_027239605.1

31. MALTHPabc
   ATP [cytosol] + H2O [cytosol] + Maltoheptaose [extracellular space] => ADP [cytosol] + H+ [cytosol] + Maltoheptaose [cytosol] + Phosphate [cytosol]
   Genes: WP_027239266.1 and WP_027239267.1 and WP_027239605.1

32. Magnesium transport in/out via permease (no H+)
   Magnesium [extracellular space] => Magnesium [cytosol]
   Genes: WP_027240875.1

33. Manganese transport via ABC system, EC 3.6.3.35
   ATP [cytosol] + H2O [cytosol] + Mn2+ [extracellular space] => ADP [cytosol] + H+ [cytosol] + Mn2+ [cytosol] + Phosphate [cytosol]
   Genes: WP_027242275.1 or (WP_027241943.1 and WP_027241944.1 and WP_027241945.1 and WP_027241946.1)

34. Manganese transport in via proton symport
   H+ [extracellular space] + Mn2+ [extracellular space] => H+ [cytosol] + Mn2+ [cytosol]
   Genes: WP_027239448.1

35. NADH: quinone oxidoreductas, NQR-type
   4 H+ [cytosol] + Sodium [cytosol] + NADH [cytosol] + Ubiquinone-8 [cytosol] => NAD+ [cytosol] + Ubiquinol-8 [cytosol] + 3 H+ [periplasm] + Sodium [periplasm]
   Genes: WP_027238293.1 and WP_027238294.1 and WP_027238295.1 and WP_027238296.1 and WP_027238297.1 and WP_027238298.1

36. Ammonia ireversible transport (periplasm)
   H+ [periplasm] + Ammonium [periplasm] => H+ [cytosol] + Ammonium [cytosol]
   Genes: WP_027241809.1

37. O-antigen unit (O5) translocase
   H+ [periplasm] + Undecaprenyl diphosphate galactose-rhamnose-mannose-abequose-acetyl [cytosol] => H+ [cytosol] + Undecaprenyl diphosphate galactose-rhamnose-mannose-abequose-acetyl [periplasm]

38. O-antigen unit (O5) translocase
   Undecaprenyl diphosphate galactose-rhamnose-mannose-abequose-acetyl [periplasm] => Undecaprenyl diphosphate galactose-rhamnose-mannose-abequose-acetyl [extracellular space]

39. PACt2r
   H+ [extracellular space] + Phenylacetic acid [extracellular space] <=> H+ [cytosol] + Phenylacetic acid [cytosol]

40. Pdima translocase
   Phthiocerol dimycocerosate A (Mtb) [cytosol] => Phthiocerol dimycocerosate A (Mtb) [extracellular space]

41. Phosphate transport via ABC system, EC 3.6.3.27
   ATP [cytosol] + H2O [cytosol] + Phosphate [extracellular space] => ADP [cytosol] + H+ [cytosol] + 2 Phosphate [cytosol]
   Genes: WP_027240334.1 or (WP_027240334.1 and WP_027240335.1 and WP_027240336.1 and WP_027240337.1)

42. Phosphate transport in/out via three Na+ symporter
   3 Sodium [extracellular space] + Phosphate [extracellular space] => 3 Sodium [cytosol] + Phosphate [cytosol]
   Genes: WP_027241844.1

43. Putrescine transport via ABC system, EC 3.6.3.31
   ATP [cytosol] + H2O [cytosol] + Putrescine [extracellular space] => ADP [cytosol] + H+ [cytosol] + Phosphate [cytosol] + Putrescine [cytosol]
   Genes: (WP_027238373.1 and WP_027239877.1 and WP_036784699.1 and WP_036785518.1) or (WP_027242026.1 and WP_027242027.1 and WP_027242028.1 and WP_027242029.1)

44. Agmatine/putrescine antiporter (periplasm)
   Putrescine [cytosol] + Agmatine [periplasm] <=> Agmatine [cytosol] + Putrescine [periplasm]
   Genes: WP_027242399.1

45. D-ribose transport via ABC system, EC 3.6.3.17
   ATP [cytosol] + H2O [cytosol] + D-Ribose [extracellular space] => ADP [cytosol] + H+ [cytosol] + Phosphate [cytosol] + D-Ribose [cytosol]
   Genes: WP_027239266.1 and WP_027239267.1 and WP_027239605.1

46. Sulfate transport in via proton symport
   H+ [extracellular space] + Sulfate [extracellular space] => H+ [cytosol] + Sulfate [cytosol]
   Genes: WP_027239385.1 or WP_027240328.1 or WP_027242364.1

47. Spermidine transport via ABC system, EC 3.6.3.31
   ATP [cytosol] + H2O [cytosol] + Spermidine [extracellular space] => ADP [cytosol] + H+ [cytosol] + Phosphate [cytosol] + Spermidine [cytosol]
   Genes: WP_027238373.1 and WP_027239877.1 and WP_036784699.1 and WP_036785518.1

48. Sulfur diffusion
   Sulfur [extracellular space] <=> Sulfur [cytosol]
   Genes: none (spontaneous)

49. Sulfate transport via ABC system, EC 3.6.3.25
   ATP [cytosol] + H2O [cytosol] + Sulfate [extracellular space] => ADP [cytosol] + H+ [cytosol] + Phosphate [cytosol] + Sulfate [cytosol]
   Genes: WP_027240328.1

50. Tartrate/succinate antiporter
   Succinate [cytosol] + L-tartrate [extracellular space] <=> L-tartrate [cytosol] + Succinate [extracellular space]

51. Thiamine transport via ABC system
   ATP [cytosol] + H2O [cytosol] + Thiamin [extracellular space] => ADP [cytosol] + H+ [cytosol] + Phosphate [cytosol] + Thiamin [cytosol]
   Genes: WP_027242224.1 and WP_027242225.1 and WP_027242544.1

52. Trehalose  transport via ABC system
   ATP [cytosol] + H2O [cytosol] + Trehalose [extracellular space] => ADP [cytosol] + H+ [cytosol] + Phosphate [cytosol] + Trehalose [cytosol]
   Genes: WP_027239266.1 and WP_027239267.1 and WP_027239605.1

53. Thiosulfate transport via ABC system, EC 3.6.3.25
   ATP [cytosol] + H2O [cytosol] + Thiosulfate [extracellular space] => ADP [cytosol] + H+ [cytosol] + Phosphate [cytosol] + Thiosulfate [cytosol]
   Genes: WP_027240328.1

54. L-valine transport via ABC system
   ATP [cytosol] + H2O [cytosol] + L-Valine [extracellular space] => ADP [cytosol] + H+ [cytosol] + Phosphate [cytosol] + L-Valine [cytosol]
   Genes: WP_027238516.1 and WP_027239186.1 and WP_027240350.1 and WP_027241389.1 and WP_036784113.1

55. Xanthine transport in via proton symport
   H+ [extracellular space] + Xanthine [extracellular space] => H+ [cytosol] + Xanthine [cytosol]
   Genes: WP_027239300.1

56. Nitrite transport in via proton symport, reversible
   H+ [extracellular space] + Nitrite [extracellular space] <=> H+ [cytosol] + Nitrite [cytosol]
   Genes: WP_051360617.1

57. Nitrate transport in via nitrite antiport
   Nitrite [cytosol] + Nitrate [extracellular space] => Nitrate [cytosol] + Nitrite [extracellular space]
   Genes: WP_051360617.1

58. Zinc transport out via antiport
   Zinc [cytosol] + H+ [extracellular space] + Potassium [extracellular space] => H+ [cytosol] + Potassium [cytosol] + Zinc [extracellular space]
   Genes: WP_027240785.1

59. Zinc transport via ABC system, EC 3.6.3.5
   ATP [cytosol] + H2O [cytosol] + Zinc [extracellular space] => ADP [cytosol] + H+ [cytosol] + Phosphate [cytosol] + Zinc [cytosol]
   Genes: WP_027242275.1

Genes: WP_027242399.1, WP_027238516.1, WP_027239186.1, WP_027240350.1, WP_027241389.1, WP_036784113.1, WP_051360663.1, WP_027240785.1, WP_027238581.1, WP_027240306.1, WP_027239423.1, WP_027242141.1, WP_027242179.1, WP_027239266.1, WP_027239267.1, WP_027239605.1, WP_027240129.1, WP_027240130.1, WP_027241721.1, WP_027241722.1, WP_027241723.1, WP_027241724.1, WP_027239636.1, WP_027239637.1, WP_027239638.1, WP_027240359.1, WP_027239602.1, WP_027239603.1, WP_027239604.1, WP_027239678.1, WP_027241567.1, WP_027240875.1, WP_027242275.1, WP_027241943.1, WP_027241944.1, WP_027241945.1, WP_027241946.1, WP_027239448.1, WP_027238293.1, WP_027238294.1, WP_027238295.1, WP_027238296.1, WP_027238297.1, WP_027238298.1, WP_027241809.1, WP_051360617.1, WP_027240334.1, WP_027240335.1, WP_027240336.1, WP_027240337.1, WP_027241844.1, WP_027238373.1, WP_027239877.1, WP_036784699.1, WP_036785518.1, WP_027242026.1, WP_027242027.1, WP_027242028.1, WP_027242029.1, WP_027239385.1, WP_027240328.1, WP_027242364.1, WP_027242224.1, WP_027242225.1, WP_027242544.1, WP_027239300.1